Organism: Micromonas commoda
Source: MapMan bin assignment (PLAZA 5.0)

Cytosolic (10):
MCO16G098, MCO11G600, MCO11G929, MCO01G300, MCO16G416, MCO14G302, MCO07G044, MCO01G025, MCO09G735, MCO05G307

Methylglyoxal degradation (3):
MCO11G780, MCO15G269, MCO16G213

MapMan bin: Cellular respiration > glycolysis
Identifier: 2.1
Parent bin: Cellular respiration
Child terms with annotated genes: Cellular respiration > glycolysis > cytosolic glycolysis (10); Cellular respiration > glycolysis > methylglyoxal degradation (3)
